Redox homeostasis > thiol-based redox regulation > thioredoxin activities > plastidial thioredoxin (WCRKC)
Punica granatum, MapMan bin assignment (PLAZA 5.0)

Identifier: 10.4.3.9
Parent bin: Redox homeostasis > thiol-based redox regulation > thioredoxin activities

Genes assigned to this bin (1):
- PGR004G2598
